anthocyanidin sophoroside metabolism

Organism: Lactuca sativa
Source: LettuceCyc enzyme list, placed on PMN pathways by enzyme name (computationally predicted pathway/genome database)

Identifier: PWY-5286
Pathway class: Anthocyanin Biosynthesis; Metabolic Clusters
Linked pathways: delphinidin-3-O-β-D-glucoside -> anthocyanin biosynthesis (delphinidin 3-O-glucoside)
Expected taxonomic range: Magnoliopsida
Expected taxonomic range: Magnoliopsida
References: PMID 11557083, 15577190, 1367882, 7763602, 16045946, 7492373, 8722091, 12031427, 15842621, 11308352, 10227139, 11515552, 11421075, 14581624

Summary (from the reference record of this pathway):
General background: Diverse structures of anthocyanins significantly contribute to flower color, an important floricultural trait in ornamental plants. The 3-O-glucosylated anthocyanins represent the first stable molecules which are further decorated through glycosylation, acylation and methylation involved in fine adjustment and color variation and stabilization. Antocyanidins often occur as sophoroside, i.e. a diglucoside that consists of glucose attached to the 2''-O-position of the 3-O-glucose moiety of anthocyanidins. Such sophoroside, frequently acylated and methylated, are widely found in such plant families as Lamiacea [PMID 11557083], Convolvulaceae [PMID 15577190] [PMID 1367882] [PMID 7763602] [PMID 7492373] [PMID 16045946] and Ranunculacea [PMID 8722091] [PMID 12031427]. The anthocyanidin that confers the bright blue color to Ipomoea nil (a member of the Convolvulacea) is a sophoroside that forms a complex with several caffeoyl residues, known as Heavenly Blue Antocyanin (HBA). Reddish-brown flowers of dusky mutants of Ipomoea nil contain Wedding Bells Anthocyanin (WBA) representing the most favorite flower hue for Japanese floriculturists [PMID 15842621]. Anthocyanidin sophoroside and their derivatives have been demonstrated to exhibit a strong inhibition of maltase when subjected to an α-glucosidase (AGH) inhibitory assay. Acylation of the anthocyanidin sophoroside increased the inhibitory action substantially [PMID 11308352]. Acylation as a promoting agent has also been shown for the antimutagenicity effect against Salmonella typhimurium TA 98 caused by anthocyanidin sophoroside [PMID 10227139] [PMID 11515552]. Although anthocyanidin sophoroside and derivatives are induced by UV-B (290-320 nm) and act as protectants UV-A irradiation (320-400 nm) produces a down regulation of those anthocyanins implying complex interactions between UVA and UVB responses that remain to be addressed [PMID 11421075]. About the pathway: The crucial step in the formation of anthocyanidin sophoroside as precursors for HBA and WBA in Ipomoea is catalyzed by the anthocyanidin 3-O-glucoside 2-O''-glucosyltransferase (3GGT). The enzyme adds glucose to anthocyanidin 3-glucosides at the 2''-O-position of the glucose moiety forming the corresponding sophorosides. Although the enzyme accepts all three major anthocyanidin 3-O-glucoside, anthocyanidin 3,5-diglucoside are not suitable substrates for the 3GGT [PMID 15842621]. The reddish-brown hue of the flowers (WBA) in mutants of Ipomoea is based on pelargonidin- based anthocyanins whereas the blue flower color (HBA) in this plant has been synthesized from cyanidin-based anthocyanins. It has been found that all the mutants are deficient in a gene that encodes flavonoid 3'-hydroxylase (compare leucopelargonidin and leucocyanidin biosynthesis), involved in the earlier steps towards the biosynthesis of anthocyanins [PMID 14581624].

Reaction steps:
1. UDP-α-D-glucose + cyanidin-3-O-β-D-glucoside => cyanidin 3-O-sophoroside + UDP (EC 2.4.1; RXN-8176)
   enzyme: anthocyanidin 3-O-glucoside 2''-O-glucosyltransferase, encoded by LSAT_1_V5_GN_2_66941
2. UDP-α-D-glucose + pelargonidin-3-O-β-D-glucoside => pelargonidin 3-O-sophoroside + UDP + H+ (EC 2.4.1.-; RXN-8177)
   enzyme: anthocyanidin 3-O-glucoside 2''-O-glucosyltransferase, encoded by LSAT_1_V5_GN_2_66941
3. UDP-α-D-glucose + delphinidin-3-O-β-D-glucoside => delphinidin 3-O-sophoroside + UDP (EC 2.4.1.-; RXN-8178)
   enzyme: anthocyanidin 3-O-glucoside 2''-O-glucosyltransferase, encoded by LSAT_1_V5_GN_2_66941

Genes (1): LSAT_1_V5_GN_2_66941
